# glysoja_016590 targets

Organism: Glycine soja
Source: PlantRegMap
Method: promoter motif matches that lie in conserved elements or pass the FunTFBS conservation filter

Targets with a functional binding site (FunTFBS) (53):
glysoja_000327 glysoja_000359 glysoja_000507 glysoja_000798 glysoja_000887 glysoja_001987 glysoja_003648 glysoja_004374 glysoja_005431 glysoja_005647 glysoja_007310 glysoja_008261 glysoja_009351 glysoja_010508 glysoja_010509 glysoja_010962 glysoja_012418 glysoja_014741 glysoja_014971 glysoja_015042 glysoja_016336 glysoja_017054 glysoja_017227 glysoja_019120 glysoja_020581
glysoja_022832 glysoja_022888 glysoja_023630 glysoja_024137 glysoja_025003 glysoja_025036 glysoja_026125 glysoja_026557 glysoja_027195 glysoja_027315 glysoja_028575 glysoja_028669 glysoja_029020 glysoja_032109 glysoja_035766 glysoja_037526 glysoja_037951 glysoja_039270 glysoja_040435 glysoja_040436 glysoja_040689 glysoja_041425 glysoja_042097 glysoja_042243 glysoja_042432
glysoja_045991 glysoja_046468 glysoja_046614

Targets with a motif in a conserved element (160):
glysoja_000233, glysoja_000548, glysoja_000572, glysoja_000669, glysoja_000747, glysoja_001145, glysoja_001229, glysoja_001230, glysoja_001296, glysoja_001790, glysoja_001851, glysoja_002009, glysoja_002555, glysoja_002869, glysoja_003008, glysoja_003056, glysoja_003320, glysoja_003892, glysoja_003946, glysoja_004192, glysoja_004265, glysoja_004311, glysoja_004629, glysoja_004915, glysoja_005464,
glysoja_005834, glysoja_005941, glysoja_006436, glysoja_006545, glysoja_007468, glysoja_007799, glysoja_008032, glysoja_008237, glysoja_008516, glysoja_009020, glysoja_009113, glysoja_009355, glysoja_009425, glysoja_009516, glysoja_009548, glysoja_009590, glysoja_009723, glysoja_009975, glysoja_010169, glysoja_010247, glysoja_010514, glysoja_010802, glysoja_010826, glysoja_010964, glysoja_011481,
glysoja_011692, glysoja_011769, glysoja_012221, glysoja_012580, glysoja_012982, glysoja_013149, glysoja_013844, glysoja_013848, glysoja_013922, glysoja_014445, glysoja_015272, glysoja_015312, glysoja_015432, glysoja_015550, glysoja_015704, glysoja_015714, glysoja_015953, glysoja_017248, glysoja_017469, glysoja_017713, glysoja_018174, glysoja_018641, glysoja_018856, glysoja_018958, glysoja_019119,
glysoja_019294, glysoja_019496, glysoja_019642, glysoja_020013, glysoja_020074, glysoja_020156, glysoja_020729, glysoja_020791, glysoja_020848, glysoja_021101, glysoja_021127, glysoja_021833, glysoja_021842, glysoja_021850, glysoja_022130, glysoja_022405, glysoja_022773, glysoja_022911, glysoja_023020, glysoja_024465, glysoja_024783, glysoja_024844, glysoja_025306, glysoja_025418, glysoja_025589,
glysoja_026458, glysoja_026861, glysoja_026955, glysoja_027314, glysoja_027739, glysoja_028098, glysoja_028290, glysoja_028765, glysoja_028768, glysoja_029023, glysoja_029290, glysoja_029794, glysoja_030200, glysoja_030407, glysoja_030622, glysoja_030883, glysoja_031367, glysoja_031401, glysoja_031402, glysoja_031739, glysoja_032075, glysoja_032190, glysoja_032366, glysoja_033060, glysoja_033428,
glysoja_033758, glysoja_033825, glysoja_034498, glysoja_034829, glysoja_035064, glysoja_035180, glysoja_035296, glysoja_035922, glysoja_036138, glysoja_036637, glysoja_036716, glysoja_037167, glysoja_038064, glysoja_038626, glysoja_038705, glysoja_039637, glysoja_040105, glysoja_040443, glysoja_042050, glysoja_042085, glysoja_042415, glysoja_043496, glysoja_043577, glysoja_044865, glysoja_045069,
glysoja_045547, glysoja_046278, glysoja_046370, glysoja_046494, glysoja_046560, glysoja_046981, glysoja_047680, glysoja_048539, glysoja_048733, glysoja_049187
